Gut microbiome atlas model msp_0539: Reactions with no subsystem (part 2 of 3)
Organism: unclassified Roseburia (metagenomic species pangenome msp_0539)
455 reactions.

143. Phosphatidate phosphatase (n-C16:1), EC 3.1.3.4
   H2O + 1,2-dihexadec-9-enoyl-sn-glycerol 3-phosphate → Phosphate + H+ + 1,2-Diacyl-sn-glycerol dihexadec-9-enoyl  (cytosol)

144. diacylglycerol kinase (n-C16:1), EC 2.7.1.107
   ATP + 1,2-Diacyl-sn-glycerol dihexadec-9-enoyl → ADP + 1,2-dihexadec-9-enoyl-sn-glycerol 3-phosphate  (cytosol)

145. Lysophospholipase L1 (2-acylglycerophosphotidate, n-C16:1) (periplasm), EC 3.1.1.5
   H2O + 1-hexadec-9-enoyl-sn-glycerol 3-phosphate → H+ + Glycerol-3-phosphate + hexadecenoate  (cytosol)

146. glycerol-3-phosphate acyltransferase (C18:0), EC 2.3.1.15
   Glycerol-3-phosphate + Octadecanoyl-ACP → ACP + 1-octadecanoyl-sn-glycerol 3-phosphate  (cytosol)

147. 1-octadecanoyl-sn-glycerol 3-phosphate O-acyltransferase (n-C18:0), EC 2.3.1.51
   Octadecanoyl-ACP + 1-octadecanoyl-sn-glycerol 3-phosphate → ACP + 1,2-dioctadecanoyl-sn-glycerol 3-phosphate  (cytosol)

148. Phosphatidate phosphatase (n-C18:0), EC 3.1.3.4
   H2O + 1,2-dioctadecanoyl-sn-glycerol 3-phosphate → Phosphate + H+ + 1,2-Diacyl-sn-glycerol dioctadecanoyl  (cytosol)

149. diacylglycerol kinase (n-C18:0), EC 2.7.1.107
   ATP + 1,2-Diacyl-sn-glycerol dioctadecanoyl → ADP + 1,2-dioctadecanoyl-sn-glycerol 3-phosphate  (cytosol)

150. Lysophospholipase L1 (2-acylglycerophosphotidate, n-C18:0) (periplasm), EC 3.1.1.5
   H2O + 1-octadecanoyl-sn-glycerol 3-phosphate → H+ + Glycerol-3-phosphate + ocdca  (cytosol)

151. palmitoyl-glycerol-3-phosphate O-acyltransferase, EC 2.3.1.15
   Glycerol-3-phosphate + Palmitoyl-CoA → CoA + 1-hexadecanoyl-sn-glycerol 3-phosphate  (cytosol)

152. palmitoyl-1-acylglycerol-3-phosphate O-acyltransferase, EC 2.3.1.51
   Palmitoyl-CoA + 1-hexadecanoyl-sn-glycerol 3-phosphate → CoA + 1,2-dihexadecanoyl-sn-glycerol 3-phosphate  (cytosol)

153. isoheptadecanoyl-glycerol-3-phosphate O-acyltransferase, EC 2.3.1.15
   Glycerol-3-phosphate + fa11coa → CoA + 1-isoheptadecanoyl-sn-glycerol 3-phosphate  (cytosol)

154. isoheptadecanoyl-1-acylglycerol-3-phosphate O-acyltransferase, EC 2.3.1.51
   fa11coa + 1-isoheptadecanoyl-sn-glycerol 3-phosphate → CoA + 1,2-diisoheptadecanoyl-sn-glycerol 3-phosphate  (cytosol)

155. isoheptadecanoyl-phosphatidic acid phosphatase, EC 3.1.3.4
   H2O + 1,2-diisoheptadecanoyl-sn-glycerol 3-phosphate → Phosphate + H+ + 1,2-Diisoheptadecanoyl-sn-glycerol  (cytosol)

156. isoheptadecanoyl-Diacylglycerol kinase, EC 2.7.1.107
   ATP + 1,2-Diisoheptadecanoyl-sn-glycerol → ADP + 1,2-diisoheptadecanoyl-sn-glycerol 3-phosphate  (cytosol)

157. anteisoheptadecanoyl-glycerol-3-phosphate O-acyltransferase, EC 2.3.1.15
   Glycerol-3-phosphate + fa12coa → CoA + 1-anteisoheptadecanoyl-sn-glycerol 3-phosphate  (cytosol)

158. anteisoheptadecanoyl-1-acylglycerol-3-phosphate O-acyltransferase, EC 2.3.1.51
   fa12coa + 1-anteisoheptadecanoyl-sn-glycerol 3-phosphate → CoA + 1,2-dianteisoheptadecanoyl-sn-glycerol 3-phosphate  (cytosol)

159. anteisoheptadecanoyl-phosphatidic acid phosphatase, EC 3.1.3.4
   H2O + 1,2-dianteisoheptadecanoyl-sn-glycerol 3-phosphate → Phosphate + H+ + 1,2-Dianteisoheptadecanoyl-sn-glycerol  (cytosol)

160. anteisoheptadecanoyl-Diacylglycerol kinase, EC 2.7.1.107
   ATP + 1,2-Dianteisoheptadecanoyl-sn-glycerol → ADP + 1,2-dianteisoheptadecanoyl-sn-glycerol 3-phosphate  (cytosol)

161. isotetradecanoyl-glycerol-3-phosphate O-acyltransferase, EC 2.3.1.15
   Glycerol-3-phosphate + fa1coa → CoA + 1-isotetradecanoyl-sn-glycerol 3-phosphate  (cytosol)

162. isotetradecanoyl-1-acylglycerol-3-phosphate O-acyltransferase, EC 2.3.1.51
   fa1coa + 1-isotetradecanoyl-sn-glycerol 3-phosphate → CoA + 1,2-diisotetradecanoyl-sn-glycerol 3-phosphate  (cytosol)

163. isotetradecanoyl-phosphatidic acid phosphatase, EC 3.1.3.4
   H2O + 1,2-diisotetradecanoyl-sn-glycerol 3-phosphate → Phosphate + H+ + 1,2-Diisotetradecanoyl-sn-glycerol  (cytosol)

164. isotetradecanoyl-Diacylglycerol kinase, EC 2.7.1.107
   ATP + 1,2-Diisotetradecanoyl-sn-glycerol → ADP + 1,2-diisotetradecanoyl-sn-glycerol 3-phosphate  (cytosol)

165. isopentadecanoyl-glycerol-3-phosphate O-acyltransferase, EC 2.3.1.15
   Glycerol-3-phosphate + fa3coa → CoA + 1-isopentadecanoyl-sn-glycerol 3-phosphate  (cytosol)

166. isopentadecanoyl-1-acylglycerol-3-phosphate O-acyltransferase, EC 2.3.1.51
   fa3coa + 1-isopentadecanoyl-sn-glycerol 3-phosphate → CoA + 1,2-diisopentadecanoyl-sn-glycerol 3-phosphate  (cytosol)

167. isopentadecanoyl-phosphatidic acid phosphatase, EC 3.1.3.4
   H2O + 1,2-diisopentadecanoyl-sn-glycerol 3-phosphate → Phosphate + H+ + 1,2-Diisopentadecanoyl-sn-glycerol  (cytosol)

168. isopentadecanoyl-Diacylglycerol kinase, EC 2.7.1.107
   ATP + 1,2-Diisopentadecanoyl-sn-glycerol → ADP + 1,2-diisopentadecanoyl-sn-glycerol 3-phosphate  (cytosol)

169. anteisopentadecanoyl-glycerol-3-phosphate O-acyltransferase, EC 2.3.1.15
   Glycerol-3-phosphate + fa4coa → CoA + 1-anteisopentadecanoyl-sn-glycerol 3-phosphate  (cytosol)

170. anteisopentadecanoyl-1-acylglycerol-3-phosphate O-acyltransferase, EC 2.3.1.51
   fa4coa + 1-anteisopentadecanoyl-sn-glycerol 3-phosphate → CoA + 1,2-dianteisopentadecanoyl-sn-glycerol 3-phosphate  (cytosol)

171. anteisopentadecanoyl-phosphatidic acid phosphatase, EC 3.1.3.4
   H2O + 1,2-dianteisopentadecanoyl-sn-glycerol 3-phosphate → Phosphate + H+ + 1,2-Dianteisopentadecanoyl-sn-glycerol  (cytosol)

172. anteisopentadecanoyl-Diacylglycerol kinase, EC 2.7.1.107
   ATP + 1,2-Dianteisopentadecanoyl-sn-glycerol → ADP + 1,2-dianteisopentadecanoyl-sn-glycerol 3-phosphate  (cytosol)

173. isohexadecanoyl-glycerol-3-phosphate O-acyltransferase, EC 2.3.1.15
   Glycerol-3-phosphate + fa6coa → CoA + 1-isohexadecanoyl-sn-glycerol 3-phosphate  (cytosol)

174. isohexadecanoyl-1-acylglycerol-3-phosphate O-acyltransferase, EC 2.3.1.51
   fa6coa + 1-isohexadecanoyl-sn-glycerol 3-phosphate → CoA + 1,2-diisohexadecanoyl-sn-glycerol 3-phosphate  (cytosol)

175. isohexadecanoyl-phosphatidic acid phosphatase, EC 3.1.3.4
   H2O + 1,2-diisohexadecanoyl-sn-glycerol 3-phosphate → Phosphate + H+ + 1,2-Diisohexadecanoyl-sn-glycerol  (cytosol)

176. isohexadecanoyl-Diacylglycerol kinase, EC 2.7.1.107
   ATP + 1,2-Diisohexadecanoyl-sn-glycerol → ADP + 1,2-diisohexadecanoyl-sn-glycerol 3-phosphate  (cytosol)

177. fatty-acid-CoA ligase (octadecanoate transport via vectoral Co-A coupling), EC 6.2.1.3
   ATP + CoA + H+ + ocdca → PPi + AMP + strcoa  (cytosol)

178. stearoyl-1-acylglycerol-3-phosphate O-acyltransferase, EC 2.3.1.51
   strcoa + 1-octadecanoyl-sn-glycerol 3-phosphate → CoA + 1,2-dioctadecanoyl-sn-glycerol 3-phosphate  (cytosol)

179. fatty-acid-CoA ligase (hexadecenoate transport via vectoral Co-A coupling), EC 6.2.1.3
   ATP + CoA + H+ + hexadecenoate → PPi + AMP + Hexadecenoyl-CoA  (cytosol)

180. myristoyl-1-acylglycerol-3-phosphate O-acyltransferase, EC 2.3.1.51
   Myristoyl-CoA + 1-tetradecanoyl-sn-glycerol 3-phosphate → CoA + 1,2-ditetradecanoyl-sn-glycerol 3-phosphate  (cytosol)

181. Phosphatidate phosphatase (n-C14:0), EC 3.1.3.4
   H2O + 1,2-ditetradecanoyl-sn-glycerol 3-phosphate → Phosphate + H+ + 1,2-Diacyl-sn-glycerol ditetradecanoyl  (cytosol)

182. diacylglycerol kinase (n-C14:0), EC 2.7.1.107
   ATP + 1,2-Diacyl-sn-glycerol ditetradecanoyl → ADP + 1,2-ditetradecanoyl-sn-glycerol 3-phosphate  (cytosol)

183. fatty-acid-CoA ligase (octadecenoate transport via vectoral Co-A coupling), EC 6.2.1.3
   ATP + CoA + H+ + octadecenoate → PPi + AMP + Octadecenoyl-CoA  (cytosol)

184. Lysophospholipase L1 (2-acylglycerophosphotidate, n-C14:1) (periplasm), EC 3.1.1.5
   H2O + 1-tetradec-7-enoyl-sn-glycerol 3-phosphate → H+ + Glycerol-3-phosphate + tetradecenoate  (cytosol)

185. fatty-acid-CoA ligase (tetradecenoate transport via vectoral Co-A coupling), EC 6.2.1.3
   ATP + CoA + H+ + tetradecenoate → PPi + AMP + Tetradecenoyl-CoA  (cytosol)

186. Phosphatidate phosphatase (n-C18:1), EC 3.1.3.4
   H2O + 1,2-dioctadec-11-enoyl-sn-glycerol 3-phosphate → Phosphate + H+ + 1,2-Diacyl-sn-glycerol dioctadec-11-enoyl  (cytosol)

187. diacylglycerol kinase (n-C18:1), EC 2.7.1.107
   ATP + 1,2-Diacyl-sn-glycerol dioctadec-11-enoyl → ADP + 1,2-dioctadec-11-enoyl-sn-glycerol 3-phosphate  (cytosol)

188. Phosphatidate phosphatase (n-C14:1), EC 3.1.3.4
   H2O + 1,2-ditetradec-7-enoyl-sn-glycerol 3-phosphate → Phosphate + H+ + 1,2-Diacyl-sn-glycerol ditetradec-7-enoyl  (cytosol)

189. diacylglycerol kinase (n-C14:1), EC 2.7.1.107
   ATP + 1,2-Diacyl-sn-glycerol ditetradec-7-enoyl → ADP + 1,2-ditetradec-7-enoyl-sn-glycerol 3-phosphate  (cytosol)

190. 1-tetradecanoyl-sn-glycerol 3-phosphate O-acyltransferase (n-C12:0), EC 2.3.1.51
   Dodecanoyl-ACP + 1-dodecanoyl-sn-glycerol 3-phosphate → ACP + 1,2-didodecanoyl-sn-glycerol 3-phosphate  (cytosol)

191. Phosphatidate phosphatase (n-C12:0), EC 3.1.3.4
   H2O + 1,2-didodecanoyl-sn-glycerol 3-phosphate → Phosphate + H+ + 1,2-Diacyl-sn-glycerol didodecanoyl  (cytosol)

192. diacylglycerol kinase (n-C12:0), EC 2.7.1.107
   ATP + 1,2-Diacyl-sn-glycerol didodecanoyl → ADP + 1,2-didodecanoyl-sn-glycerol 3-phosphate  (cytosol)

193. Lysophospholipase L1 (2-acylglycerophosphotidate, n-C12:0) (periplasm), EC 3.1.1.5
   H2O + 1-dodecanoyl-sn-glycerol 3-phosphate → H+ + Glycerol-3-phosphate + ddca  (cytosol)

194. fatty-acid-CoA ligase (dodecanoate transport via vectoral Co-A coupling), EC 6.2.1.3
   ATP + CoA + H+ + ddca → PPi + AMP + Lauroyl-CoA  (cytosol)

195. Glycerone phosphate phosphohydrolase (alkaline optimum), EC 3.1.3.1
   H2O + Glycerone-phosphate → Phosphate + H+ + Glycerone  (cytosol)

196. Dethiobiotin:sulfur sulfurtransferase, EC 2.8.1.6
   2 S + Dethiobiotin → BIOT + H2S  (cytosol)

197. Biotin:apo-[acetyl-CoA:carbondioxide ligase (ADP-forming)] ligase, EC 6.3.4.15
   ATP + H+ + BIOT + Apo-[acetyl-CoA carboxylase] → PPi + AMP + Holo-[acetyl-CoA carboxylase]  (cytosol)

198. sn-Glycero-3-phospho-1-inositol glycerophosphohydrolase, EC 3.1.4.44, 3.1.4.46
   H2O + sn-glycero-3-Phospho-1-inositol → Glycerol-3-phosphate + L-Inositol  (cytosol)

199. 5-Methyltetrahyfrofolate:(acceptor) oxidoreductase, EC 1.5.1.20, 1.7.99.5
   5-10-Methylenetetrahydrofolate + FADH2 ⇌ FAD + 5-Methyltetrahydrofolate  (cytosol)

200. Phenol sulfate sulfohydrolase, EC 3.1.6.1
   H2O + Arylsulfate → Sulfate + H+ + Phenol  (cytosol)

201. Sulfate adenyltransferase, EC 2.7.7.4
   H2O + ATP + GTP + Sulfate → Phosphate + PPi + GDP + APS  (cytosol)

202. S-(5-deoxy-D-ribos-5-yl)-L-homocysteine homocysteine-lyase, EC 4.4.1.21
   H2O + S-Ribosylhomocysteine → D-Ribose + Homocysteine  (cytosol)

203. citrate hydro-lyase, EC 4.2.1.3
   Citrate ⇌ Isocitrate  (cytosol)

204. Cellobiose 2-epimerase, EC 5.1.3.11
   CELB ⇌ D-Glucosyl-D-mannose  (cytosol)

205. Lactose 6-phosphate galactohydrolase, EC 3.2.1.23
   H2O + Lactose-6-phosphate → Phosphate + H+ + LACT  (cytosol)

206. Lactose galactohydrolase, EC 3.2.1.108, 3.2.1.23
   H2O + LACT → D-Glucose + Galactose  (cytosol)

207. xylose isomerase, EC 5.3.1.5
   D-Glucose ⇌ D-Fructose  (cytosol)

208. Amylomaltase (maltohexaose), EC 2.4.1.25
   Maltose + Maltohexaose ⇌ D-Glucose + Maltoheptaose  (cytosol)

209. Glucokinase, EC 2.7.1.2
   ATP + D-Glucose → ADP + beta-D-Glucose 6-phosphate  (cytosol)

210. beta-glucosidase (methyl-alpha-D-glucoside), EC 3.2.1.21
   H2O + alpha-Methyl-D-glucoside ⇌ D-Glucose + Methanol  (cytosol)

211. beta-glucosidase, EC 3.2.1.21
   H2O + beta-Methylglucoside ⇌ D-Glucose + Methanol  (cytosol)

212. Protein-L-glutamate-O4-methyl-ester acylhydrolase, EC 3.1.1.61
   H2O + Protein glutamate methyl ester ⇌ H+ + Methanol + Protein glutamate  (cytosol)

213. S-Adenosyl-L-methionine:protein-L-glutamate O-methyltransferase, EC 2.1.1.80
   S-Adenosyl-L-methionine + Protein glutamate → S-Adenosyl-homocysteine + Protein glutamate methyl ester  (cytosol)

214. aldose-1-epimerase, EC 5.1.3.3
   beta D-Galactose ⇌ Galactose  (cytosol)

215. butanoate:NAD+ delta2-oxidoreductase, EC 1.3.1.31
   NADH + H+ + 2-Butenoate → NAD + Butyrate  (cytosol)

216. Isomaltose 6-alpha-D-glucanohydrolase, EC 3.2.1.10
   H2O + Brachiose → 2 D-Glucose  (cytosol)

217. Pyrimidine-5'-nucleotide phosphoribo(deoxyribo)hydrolase, EC 3.2.2.10
   H2O + Pyrimidine 5'-nucleotide → 3 H+ + ribose-5-phosphate + Pyrimidine  (cytosol)

218. Pyrimidine-nucleoside:orthophosphate alpha-D-ribosyltransferase, EC 2.4.2.2
   Phosphate + N-D-Ribosylpyrimidine ⇌ Pyrimidine + Ribose 1-phosphate  (cytosol)

219. Purine nucleoside:orthophosphate ribosyltransferase, EC 2.4.2.1
   Phosphate + H+ + Nebularine ⇌ Purine + Ribose 1-phosphate  (cytosol)

220. Shikimate:NADP+ 5-oxidoreductase, EC 1.1.1.25
   NADPH + H+ + 5-Dehydroshikimate → NADP + Shikimate  (cytosol)

221. O-Succinyl-L-homoserine succinate-lyase (adding cysteine), EC 2.5.1.48, 4.2.99.9
   Succinate + Cystathionine ⇌ L-Cysteine + O-Succinyl-L-homoserine  (cytosol)

222. thiazole phosphate synthesis (xylulose 5-phosphate), yeast-specific
   Glycine + H+ + L-Cysteine + D-Xylulose5-phosphate + O-Acetyl-L-homoserine → 3 H2O + CO2 + NH3 + Pyruvate + Acetate + GABA + 4-Methyl-5--2-phosphoethyl-thiazole  (cytosol)

223. O-Acetylhomoserine succinate-lyase (adding cysteine), EC 2.5.1.48
   Selenocysteine + O-Acetylhomoserine ⇌ Acetate + H+ + Selenocystathionine  (cytosol)

224. Selenocystathionine Lysteine-lyase (deaminating), EC 4.4.1.1
   H2O + Selenocystathionine ⇌ NH3 + 2-Oxobutyrate + Selenocysteine  (cytosol)

225. NG,NG-Dimethyl-L-arginine dimethylamidohydrolase, EC 3.5.3.18
   H2O + NG,NG-Dimethyl-L-arginine → Citrulline + (CH3)2NH  (cytosol)

226. L-Arabinono-1,5-lactone lactonohydrolase, EC 3.1.1.17
   H2O + L-Arabinono-1,5-lactone → H+ + L-Arabinonate  (cytosol)

227. 2-Acyl-sn-glycero-3-phosphocholine acylhydrolase, EC 3.1.1.5
   H2O + 3-Lysolecithin → Carboxylic acid + H+ + Glycerophosphocholine  (cytosol)

228. (R)-10-Hydroxystearate 10-hydro-lyase, EC 4.2.1.53
   H2O + Oleate → (R)-10-Hydroxystearate  (cytosol)

229. dTDPglucose 4-epimerase, EC 5.1.3.2
   dTDPglucose ⇌ dTDP-galactose  (cytosol)

230. 2-Acetolactate methylmutase, EC 5.4.99.3, 1.1.1.86
   2-Oxo-3-hydroxyisovalerate → ALCTT  (cytosol)

231. (2R,3S)-2,3-dimethylmalate hydro-lyase (dimethylmaleate-forming), EC 4.2.1.85
   (2R,3S)-2,3-Dimethylmalate ⇌ H2O + Dimethylmaleic acid  (cytosol)

232. Galactosylglycerol galactohydrolase, EC 3.2.1.23
   H2O + Galactosylglycerol → Glycerol + Galactose  (cytosol)

233. Digalactosylceramide galactohydrolase, EC 3.2.1.22
   H2O + Digalactosylceramide → Galactose + Cerebroside  (cytosol)

234. N-Acetylmuramoyl-Ala amidohydrolase, EC 3.5.1.28
   H2O + N-Acetylmuramoyl-Ala ⇌ L-Alanine + N-Acetyl-D-muramoate  (cytosol)

235. N-Acetylmuramoyl-Ala amidohydrolase, EC 3.5.1.28
   H2O + N-Acetylmuramoyl-Ala ⇌ L-Alanine + N-Acetylmuramate  (cytosol)

236. Trihexosylceramide N-acetylhexosaminohydrolase, EC 3.2.1.52
   H2O + Globoside → N-Acetyl-D-chondrosamine + Trihexosylceramide  (cytosol)

237. 3-Phospho-D-erythronate hydro-lyase, EC 4.2.1.11
   3-Phospho-D-erythronate ⇌ H2O + Phosphoenol-4-deoxy-3-tetrulosonate  (cytosol)

238. (S)-4-Amino-5-oxopentanoate:NADP+ 5-oxidoreductase, EC 1.2.1.41
   NADP + Phosphate + L-Glutamate1-semialdehyde ⇌ NADPH + L-Glutamyl 1-phosphate  (cytosol)

239. Glycodeoxycholate amidohydrolase, EC 3.5.1.24
   H2O + Glycodeoxycholate ⇌ Glycine + Deoxycholate  (cytosol)

240. Taurodeoxycholate amidohydrolase, EC 3.5.1.24
   H2O + Taurodeoxycholate ⇌ Taurine + Deoxycholate  (cytosol)

241. 1-(1-Alkenyl)-sn-glycero-3-phosphocholine acylhydrolase, EC 3.1.1.5
   H2O + 1-Alkenylglycerophosphocholine → H+ + Glycerophosphocholine + Alkenate  (cytosol)

242. ATP:L-methione S-adenosyltransferase, EC 2.5.1.6
   H2O + ATP + Selenomethionine ⇌ Phosphate + PPi + Se-Adenosylselenomethionine  (cytosol)

243. dTDP-6-deoxy-L-mannose:NADP+ 4-oxidoreductase, EC 1.1.1.133
   NADPH + H+ + GDP-4-oxo-L-rhamnose → NADP + GDP-L-rhamnose  (cytosol)

244. rxn03282, EC 1.1.1.1
   NAD + 5beta-Cholestane-3alpha,7alpha,26-triol ⇌ NADH + H+ + 3alpha,7alpha-Dihydroxy-5beta-cholestan-26-al  (cytosol)

245. Undecaprenyl-diphospho-N-acetylmuramoyl-(N-acetylglucosamine)-, EC 6.3.1.2
   ATP + NH3 + Undecaprenyl-diphospho-N-acetylmuramoyl--N-acetylglucosamine-L-ala-D-glu-meso-2-6-diaminopimeloyl-D-ala-D-ala → ADP + Phosphate + H+ + Undecaprenyl-diphospho-N-acetylmuramoyl-(N-acetylglucosamine)-L-alanyl-D-glutaminyl-meso-2,6-diaminopimeloyl-D-alanyl-D-alanine  (cytosol)

246. Gal-beta1->3GalNAc-beta1->4Gal-beta1->4Glc-beta1->1'Cer, EC 3.2.1.23
   H2O + GA1 → Galactose + GA2  (cytosol)

247. beta-D-Galactosyl-1,4-beta-D-glucosylceramide, EC 3.2.1.52
   H2O + GA2 → N-Acetyl-D-chondrosamine + LacCer  (cytosol)

248. rxn03548, EC 1.1.1.1
   trans-3-Chloro-2-propene-1-ol → 2 H+ + 3-Chloroallyl aldehyde  (cytosol)

249. rxn03549, EC 1.1.1.1
   cis-3-Chloro-2-propene-1-ol → 2 H+ + 3-Chloroallyl aldehyde  (cytosol)

250. trans-hexaprenyltranstransferase, EC 2.5.1.30
   Isopentenyldiphosphate + all-trans-Hexaprenyl diphosphate → PPi + all-trans-Heptaprenyl diphosphate  (cytosol)

251. ferreirin:NADP+ oxidoreductase, EC 1.3.1.45
   NADPH + H+ + Dehydroferreirin ⇌ NADP + Ferreirin  (cytosol)

252. rxn04866, EC 1.1.1.271
   NADPH + H+ + GDP-4-keto-6-L-deoxygalactose → NADP + GDP-L-fucose  (cytosol)

253. GDP-L-fucose:beta-D-galactosyl-R 2-fucosyltransferase, EC 2.4.1.69
   GDP-L-fucose + beta-D-Galactosyl-R ⇌ GDP + alpha-L-Fucosyl-1,2-beta-D-galactosyl-R  (cytosol)

254. di-trans,poly-cis-decaprenyl-diphosphate:isopentenyl-diphosphate, EC 2.5.1.31
   Isopentenyldiphosphate + all trans Decaprenyl diphosphate → PPi + Bactoprenyl diphosphate  (cytosol)

255. murein polymerizing transglycosylase 2 (three linked units)
   Undecaprenyl-diphospho-N-acetylmuramoyl--N-acetylglucosamine-L-ala-D-glu-meso-2-6-diaminopimeloyl-D-ala-D-ala + two linked disacharide pentapeptide murein units (uncrosslinked, middle of chain) ⇌ Bactoprenyl diphosphate + three linked disacharide pentapeptide murein units (uncrosslinked, middle of chain)  (cytosol)

256. murein crosslinking transpeptidase 1A:(A2pm->D-ala) (periplasm)
   three linked disacharide pentapeptide murein units (uncrosslinked, middle of chain) ⇌ 2 D-Alanine + three disacharide linked murein units (pentapeptide crosslinked tetrapeptide (A2pm->D-ala) tetrapeptide corsslinked tetrapeptide (A2pm->D-ala)) (middle of chain)  (cytosol)

257. D-alanine:oxygen oxidoreductase (deaminating), EC 1.4.3.3, 1.4.3.19
   H2O + O2 + D-Alanine → NH3 + Pyruvate + H2O2  (cytosol)

258. murein D,D-carboxypeptidase (murein5px4p) (periplasm), EC 3.4.16.4
   H2O + two disacharide linked murein units, pentapeptide crosslinked tetrapeptide (A2pm->D-ala) (middle of chain) ⇌ D-Alanine + two disacharide linked murein units, tetrapeptide corsslinked tetrapeptide (A2pm->D-ala) (middle of chain)  (cytosol)

259. murein D,D-carboxypeptidase (murein5px4px4p) (periplasm), EC 3.4.16.4
   H2O + three disacharide linked murein units (pentapeptide crosslinked tetrapeptide (A2pm->D-ala) tetrapeptide corsslinked tetrapeptide (A2pm->D-ala)) (middle of chain) ⇌ D-Alanine + three disacharide linked murein units (tetrapeptide crosslinked tetrapeptide (A2pm->D-ala) & tetrapeptide corsslinked tetrapeptide (A2pm->D-ala)) (middle of chain)  (cytosol)

260. murein D,D-carboxypeptidase (murein5p5p) (periplasm), EC 3.4.16.4
   H2O + two linked disacharide pentapeptide murein units (uncrosslinked, middle of chain) ⇌ D-Alanine + two linked disacharide pentapeptide and tetrapeptide murein units (uncrosslinked, middle of chain)  (cytosol)

261. murein D,D-carboxypeptidase (murein5p4p) (periplasm), EC 3.4.16.4
   H2O + two linked disacharide pentapeptide and tetrapeptide murein units (uncrosslinked, middle of chain) ⇌ D-Alanine + two linked disacharide tetrapeptide murein units (uncrosslinked, middle of chain)  (cytosol)

262. murein D,D-carboxypeptidase (murein5p3p) (periplasm), EC 3.4.16.4
   H2O + two linked disacharide pentapeptide and tripeptide murein units (uncrosslinked, middle of chain) ⇌ D-Alanine + two linked disacharide tetrapeptide and tripeptide murein units (uncrosslinked, middle of chain)  (cytosol)

263. murein L,D-carboxypeptidase (murein4p4p) (periplasm), EC 3.4.17.13
   H2O + two linked disacharide tetrapeptide murein units (uncrosslinked, middle of chain) ⇌ D-Alanine + two linked disacharide tetrapeptide and tripeptide murein units (uncrosslinked, middle of chain)  (cytosol)

264. murein L,D-carboxypeptidase (murein4p3p) (periplasm), EC 3.4.17.13
   H2O + two linked disacharide tetrapeptide and tripeptide murein units (uncrosslinked, middle of chain) ⇌ D-Alanine + two linked disacharide tripeptide murein units (uncrosslinked, middle of chain)  (cytosol)

265. murein D,D-endopeptidase (murein5px4p) (periplasm)
   H2O + two disacharide linked murein units, pentapeptide crosslinked tetrapeptide (A2pm->D-ala) (middle of chain) ⇌ two linked disacharide pentapeptide and tetrapeptide murein units (uncrosslinked, middle of chain)  (cytosol)

266. 5'-ribonucleotide phosphohydrolase, EC 3.1.3.5
   H2O + 5'-Ribonucleotide → Phosphate + H+ + Ribonucleoside  (cytosol)

267. FACOAL140(ISO), EC 6.2.1.3
   ATP + CoA + H+ + fa1 → PPi + AMP + fa1coa  (cytosol)

268. FACOAL150(anteiso), EC 6.2.1.3
   ATP + CoA + H+ + fa4 → PPi + AMP + fa4coa  (cytosol)

269. FACOAL150(ISO), EC 6.2.1.3
   ATP + CoA + H+ + fa3 → PPi + AMP + fa3coa  (cytosol)

270. FACOAL160(ISO), EC 6.2.1.3
   ATP + CoA + H+ + fa6 → PPi + AMP + fa6coa  (cytosol)

271. FACOAL170(anteiso), EC 6.2.1.3
   ATP + CoA + H+ + fa12 → PPi + AMP + fa12coa  (cytosol)

272. FACOAL170(ISO), EC 6.2.1.3
   ATP + CoA + H+ + fa11 → PPi + AMP + fa11coa  (cytosol)

273. cysteine synthase (Thiosulfate), EC 4.2.99.8, 2.5.1.47, 2.5.1.49
   H2S2O3 + O-Acetyl-L-serine + trdrd → Acetate + Sulfite + L-Cysteine + trdox  (cytosol)

274. Chloride:hydrogen-peroxide oxidoreductase, EC 1.11.1.10
   H2O2 + 2 Cl- + 2 RH ⇌ 2 H2O + 2 RCl  (cytosol)

275. 3-Acylpyruvate acylhydrolase, EC 3.7.1.5
   H2O + 3-Acylpyruvate → Pyruvate + Carboxylic acid + H+  (cytosol)

276. Secondary_alcohol:NAD+ oxidoreductase, EC 1.1.1.1
   NADH + H+ + Ketone → NAD + Secondary alcohol  (cytosol)

277. Orthophosphoric-monoester phosphohydrolase (alkaline optimum), EC 3.1.3.1, 3.1.3.2
   H2O + Phosphate monoester → Phosphate + Alcohol + H+  (cytosol)

278. Dethiobiotin:sulfur sulfurtransferase, EC 2.8.1.6
   2 S-Adenosyl-L-methionine + S + Dethiobiotin → 2 L-Methionine + BIOT + 2 5'-Deoxyadenosine  (cytosol)

279. L-Histidinal:NAD+ oxidoreductase, EC 1.1.1.23
   2 NADH + H+ + L-Histidine → H2O + 2 NAD + L-Histidinal  (cytosol)

280. 2-Lysophosphatidylcholine acylhydrolase, EC 3.1.1.5
   2 H2O + Lecithin → 2 Carboxylic acid + 2 H+ + Glycerophosphocholine  (cytosol)

281. D-Amino-acid:oxygen oxidoreductase (deaminating), EC 1.4.3.3
   H2O + O2 + H+ + D-Amino acid → NH3 + H2O2 + 2-Oxo acid  (cytosol)

282. rxn05778, EC 1.4.1.1, 1.4.1.2, 1.4.1.3, 1.4.1.4, 1.4.1.5, 1.4.1.7, 1.4.1.8, 1.4.1.9, 1.4.1.10, 1.4.1.12, 1.4.1.15, 1.4.1.19, 1.4.1.20
   NADH + NH3 + 2-Oxo acid → H2O + NAD + alpha-Amino acid  (cytosol)

283. rxn07053, EC 1.4.3.1, 1.4.3.2, 1.4.3.3, 1.4.3.7, 1.4.3.11
   H2O + O2 + H+ + alpha-Amino acid → NH3 + H2O2 + 2-Oxo acid  (cytosol)

284. rxn05779, EC 1.4.1.1, 1.4.1.2, 1.4.1.3, 1.4.1.4, 1.4.1.5, 1.4.1.7, 1.4.1.8, 1.4.1.9, 1.4.1.10, 1.4.1.12, 1.4.1.15, 1.4.1.19, 1.4.1.20
   NADPH + NH3 + 2-Oxo acid → H2O + NADP + alpha-Amino acid  (cytosol)

285. triacylglycerol acylhydrolase, EC 3.1.1.3, 3.1.1.34, 3.1.1.79
   H2O + Triglyceride → Carboxylic acid + H+ + 1,2-Diacyl-sn-glycerol  (cytosol)

286. 1,2-Diacyl-sn-glycerol acylhydrolase, EC 3.1.1.3
   H2O + 1,2-Diacyl-sn-glycerol → Carboxylic acid + H+ + 2-Glyceride  (cytosol)

287. acyl-[acyl-carrier-protein]:NAD+ oxidoreductase, EC 1.3.1.9
   NADH + H+ + trans-2,3-Dehydroacyl-[acyl-carrier protein] → NAD + Acyl-[acyl-carrier protein]  (cytosol)

288. NADH:ubiquinone oxidoreductase, EC 1.6.5.3
   NADH + H+ + Q → NAD + QH2  (cytosol)

289. Protein-tyrosine-phosphate phosphohydrolase, EC 3.1.3.48
   H2O + Protein tyrosine phosphate → Phosphate + H+ + Protein tyrosine  (cytosol)

290. Protein glutamine amidohydrolase, EC 3.5.1.44
   H2O + Protein glutamine → NH3 + Protein glutamate  (cytosol)

291. ATP:protein-L-histidine N(pi)-phosphotransferase, EC 2.7.13.1
   ADP + H+ + Protein N-pros-phosphohistidine → ATP + Protein histidine  (cytosol)

292. rxn06285, EC 2.1.1.72
   S-Adenosyl-L-methionine + DNA adenine → S-Adenosyl-homocysteine + H+ + DNA 6-methylaminopurine  (cytosol)

293. tRNA-uridine uracilmutase, EC 5.4.99.12
   tRNA uridine → tRNA pseudouridine  (cytosol)

294. alpha-L-fucoside fucohydrolase, EC 3.2.1.51
   H2O + alpha-L-Fucoside → Alcohol + L-Fucose  (cytosol)

295. (3R)-3-Hydroxyacyl-CoA hydro-lyase, EC 4.2.1.17
   (R)-3-Hydroxyacyl-CoA ⇌ H2O + cis-2,3-Dehydroacyl-CoA  (cytosol)

296. ATP:[L-glutamate:ammonia ligase (ADP-forming)] adenylyltransferase, EC 2.7.7.42
   ATP + [L-Glutamate:ammonia ligase (ADP-forming)] → PPi + Adenylyl-[L-glutamate:ammonia ligase (ADP-forming)]  (cytosol)

297. tRNA-guanine:queuine tRNA-ribosyltransferase, EC 2.4.2.29
   Base Q + tRNA guanine → H+ + Guanine + tRNA queuine  (cytosol)

298. Monoamide of a dicarboxylic acid amidohydrolase, EC 3.5.1.3
   H2O + Monoamide of a dicarboxylic acid → NH3 + Dicarboxylate  (cytosol)

299. (S)-2-haloacid halidohydrolase, EC 3.8.1.2, 3.8.1.10
   H2O + (S)-2-Haloacid ⇌ 2 H+ + Halide + (R)-2-Hydroxyacid  (cytosol)

300. NADH:protein-disulfide oxidoreductase, EC 1.8.1.8
   NAD + Protein dithiol → NADH + H+ + Protein disulfide  (cytosol)

301. NADPH:protein-disulfide oxidoreductase, EC 1.8.1.8
   NADP + Protein dithiol ⇌ NADPH + H+ + Protein disulfide  (cytosol)